Organism: Mus musculus
Source: Rat Genome Database disease ontology annotations
Evidence codes: ISO sequence orthology

Genes annotated directly (1):
- Chrna2 (cholinergic receptor nicotinic alpha 2 subunit): ISO from OMIM; ISO from ClinVar PMID:16222669; ISO from CTD PMID:19383498

Disease: autosomal dominant nocturnal frontal lobe epilepsy 4
An autosomal dominant nocturnal frontal lobe epilepsy that has material basis in heterozygous mutation in the CHRNA2 gene on chromosome 8p21.
Identifier: DOID:0060685
Synonyms: autosomal dominant nocturnal frontal lobe epilepsy type 4; benign familial infantile convulsions 6; benign familial infantile seizures 6; BFIC6; BFIS6; CHRNA2-RELATED DISORDER
Parent terms: is a benign familial infantile epilepsy; is a autosomal dominant nocturnal frontal lobe epilepsy; is a Somnambulism
